Organism: Bifidobacterium platyrrhinorum. Proteins placed by automatic annotation (unreviewed entries).

Member: tRNA (guanine(46)-N(7))-methyltransferase (EC 2.1.1.33). Genes: trmB (GFD21_08605, A0A6L9SWC1)
  guanosine(46) in tRNA + S-adenosyl-L-methionine = N(7)-methylguanosine(46) in tRNA + S-adenosyl-L-homocysteine [RHEA:42708]

Pathway: N(7)-methylguanine-tRNA biosynthesis (trna modification) in Bifidobacterium platyrrhinorum.
